Pyrimidine degradation in Candidatus Coatesbacteria bacterium

Genome GCA_020348885.1 (Other_Bacteria); 4 of 7 orthologous groups present.

- PncA, Ureidoacrylate amidohydrolase (COG1335; EC 3.5.1.110): JSW52_09010 (UCE28439.1, 158 aa)
  (1) (Z)-3-ureidoacrylate + H2O + H(+) = (Z)-3-aminoacrylate + NH4(+) + CO2. (2) (Z)-2-methylureidoacrylate + H2O + H(+) = (Z)-2-methylaminoacrylate + NH4(+) + CO2
- RidA, Enamine deaminase RidA (COG0251; EC 3.5.99.10): JSW52_03240 (UCE27782.1, 172 aa)
  (1) 2-iminobutanoate + H2O = 2-oxobutanoate + NH4(+). (2) 2-iminopropanoate + H2O = pyruvate + NH4(+)
- NfnB, Malonic semialdehyde reductase (COG0778; EC 1.1.1.298): JSW52_01160 (UCE27391.1, 186 aa), JSW52_01425 (UCE27441.1, 241 aa), JSW52_02345 (UCE27613.1, 232 aa), JSW52_02605 (UCE27660.1, 292 aa), JSW52_04835 (UCE28078.1, 171 aa), JSW52_10510 (UCE26761.1, 278 aa), JSW52_11570 (UCE26967.1, 161 aa), JSW52_12625 (UCE27169.1, 212 aa)
  3-hydroxypropanoate + NADP(+) = 3-oxopropanoate + NADPH + H(+)
- RutF, NADH-flavin reductase (COG1853; EC 1.5.1.42): JSW52_01485 (UCE27451.1, 229 aa), JSW52_05370 (UCE28177.1, 181 aa), JSW52_06650 (UCE26041.1, 179 aa)
  FMNH2 + NAD(+) = FMN + NADH + 2 H(+)
Not found in this genome: SsuD (COG2141), YdfG (COG4221), UraA (COG2233)
